Organism: Physcomitrium patens
Source: MapMan bin assignment (PLAZA 5.0)

Genes assigned to this bin (3):
- LOC112294146 (protein TPX2)
- Pp3c1_25950
- LOC112275477 (protein TPX2)

MapMan bin: Cell cycle organisation > mitosis and meiosis > chromosome segregation > prospindle assembly factor (TPX2)
Identifier: 13.3.2.1
Parent bin: Cell cycle organisation > mitosis and meiosis > chromosome segregation
